MapMan bin: Amino acid metabolism > degradation > proline > delta-1-pyrroline-5-carboxylate dehydrogenase
Species: Cenchrus purpureus
Database: MapMan bin assignment (PLAZA 5.0)
Identifier: 4.2.3.2
Parent bin: Amino acid metabolism > degradation > proline

Genes assigned to this bin (1):
- GWHGAORA038661
